Vesicle trafficking > post-Golgi trafficking > target membrane fusion > regulation > regulatory protein (TMS)
Marchantia polymorpha, MapMan bin assignment (PLAZA 5.0)

Identifier: 22.3.5.2.3
Parent bin: Vesicle trafficking > post-Golgi trafficking > target membrane fusion > regulation

Genes assigned to this bin (1):
- Mapoly0063s0003
